Organism: Rubripirellula lacrimiformis. Proteins placed by automatic annotation (unreviewed entries).

Sub-pathway: L-threonine from L-aspartate
Step 1 of 5: aspartate kinase (EC 2.7.2.4). Genes: ask (K227x_51610, A0A517NHY3)
  L-aspartate + ATP = 4-phospho-L-aspartate + ADP [RHEA:23776]
Step 2 of 5: aspartate-semialdehyde dehydrogenase (EC 1.2.1.11). Genes: asd2 (K227x_09230, A0A517N5Y1)
  L-aspartate 4-semialdehyde + phosphate + NADP(+) = 4-phospho-L-aspartate + NADPH + H(+) [RHEA:24284]
Step 3 of 5: homoserine dehydrogenase (EC 1.1.1.3). Genes: hom (K227x_43870, A0A517NFS6)
  L-homoserine + NADP(+) = L-aspartate 4-semialdehyde + NADPH + H(+) [RHEA:15761]

Pathway: L-threonine biosynthesis (amino-acid biosynthesis) in Rubripirellula lacrimiformis.
